EMBL GEMs Streptomyces cinnamoneus ATCC 12686: Purine and Pyrimidine Biosynthesis
Organism: Streptomyces cinnamoneus ATCC 12686
20 reactions and 20 genes.
The model file names no subsystems; reactions are grouped by the subsystem or pathway that their identifiers have in BiGG, VMH, KEGG or MetaCyc, so a group may be only a fragment of its pathway.

reaction | equation | compartment | EC | gene rule | PMID
ADSS: Adenylosuccinate synthase | L-Aspartate + GTP + IMP -> N6-(1,2-Dicarboxyethyl)-AMP + GDP + 2 H+ + Phosphate | cytosol | 6.3.4.4 | - | -
ADSL1r: Adenylsuccinate lyase | N6-(1,2-Dicarboxyethyl)-AMP <-> AMP + Fumarate | cytosol | 4.3.2.2 | WP_071964572.1 | -
ADSL2r: Adenylosuccinate lyase | (S)-2-[5-Amino-1-(5-phospho-D-ribosyl)imidazole-4-carboxamido]succinate <-> 5-Amino-1-(5-Phospho-D-ribosyl)imidazole-4-carboxamide + Fumarate | cytosol | 4.3.2.2 | WP_071964572.1 | -
AICART: Phosphoribosylaminoimidazolecarboxamide formyltransferase | 10-Formyltetrahydrofolate + 5-Amino-1-(5-Phospho-D-ribosyl)imidazole-4-carboxamide <-> 5-Formamido-1-(5-phospho-D-ribosyl)imidazole-4-carboxamide + 5,6,7,8-Tetrahydrofolate | cytosol | 2.1.2.3 | WP_071965130.1 | -
IMPC: IMP cyclohydrolase | H2O + IMP <-> 5-Formamido-1-(5-phospho-D-ribosyl)imidazole-4-carboxamide | cytosol | 3.5.4.10 | WP_071965130.1 | -
GARFT: Phosphoribosylglycinamide formyltransferase | 10-Formyltetrahydrofolate + N1-(5-Phospho-D-ribosyl)glycinamide <-> N2-Formyl-N1-(5-phospho-D-ribosyl)glycinamide + H+ + 5,6,7,8-Tetrahydrofolate | cytosol | 2.1.2.2 | WP_071965126.1 | -
PRFGS: Phosphoribosylformylglycinamidine synthase | ATP + N2-Formyl-N1-(5-phospho-D-ribosyl)glycinamide + L-Glutamine + H2O -> ADP + 2-(Formamido)-N1-(5-phospho-D-ribosyl)acetamidine + L-Glutamate + H+ + Phosphate | cytosol | 6.3.5.3 | WP_071965741.1 and WP_071965742.1 | -
PRAIS: Phosphoribosylaminoimidazole synthase | ATP + 2-(Formamido)-N1-(5-phospho-D-ribosyl)acetamidine -> ADP + 5-amino-1-(5-phospho-D-ribosyl)imidazole + 2 H+ + Phosphate | cytosol | 6.3.3.1 | WP_071965795.1 | -
ASPCT: Aspartate carbamoyltransferase | L-Aspartate + Carbamoyl phosphate -> N-Carbamoyl-L-aspartate + H+ + Phosphate | cytosol | 2.1.3.2 | WP_071966189.1 | -
DHORTS: Dihydroorotase | (S)-Dihydroorotate + H2O <-> N-Carbamoyl-L-aspartate + H+ | cytosol | 3.5.2.3 | WP_071966188.1 | -
CTPS2: CTP synthase (glutamine) | ATP + L-Glutamine + H2O + UTP -> ADP + CTP + L-Glutamate + 2 H+ + Phosphate | cytosol | 6.3.4.2 | WP_071964996.1 or WP_079274184.1 | -
DHORD2: Dihydoorotic acid dehydrogenase (quinone8) | (S)-Dihydroorotate + Ubiquinone-8 -> Orotate + Ubiquinol-8 | cytosol | - | WP_071966184.1 | -
ORPT: Orotate phosphoribosyltransferase | Orotidine 5'-phosphate + Diphosphate <-> Orotate + 5-Phospho-alpha-D-ribose 1-diphosphate | cytosol | 2.4.2.10 | - | -
GLUPRT: Glutamine phosphoribosyldiphosphate amidotransferase | L-Glutamine + H2O + 5-Phospho-alpha-D-ribose 1-diphosphate -> L-Glutamate + Diphosphate + 5-Phospho-beta-D-ribosylamine | cytosol | 2.4.2.14 | WP_071965744.1 or WP_071965898.1 | -
PRAGSr: Phosphoribosylglycinamide synthase | ATP + Glycine + 5-Phospho-beta-D-ribosylamine <-> ADP + N1-(5-Phospho-D-ribosyl)glycinamide + H+ + Phosphate | cytosol | 6.3.4.13 | WP_071965784.1 | -
DHORD5: Dihydroorotic acid (menaquinone-8) | (S)-Dihydroorotate + Menaquinone 8 -> Menaquinol 8 + Orotate | cytosol | - | WP_071966184.1 | -
IMPD: IMP dehydrogenase | H2O + IMP + NAD+ -> H+ + NADH + Xanthosine 5'-phosphate | cytosol | 1.1.1.205 | WP_071963165.1 or WP_071964117.1 or WP_071964501.1 | -
GMPS2: GMP synthase | ATP + L-Glutamine + H2O + Xanthosine 5'-phosphate -> AMP + L-Glutamate + GMP + 2 H+ + Diphosphate | cytosol | 6.3.5.2 | WP_071962608.1 | -
OMPDC: Orotidine-5'-phosphate decarboxylase | H+ + Orotidine 5'-phosphate -> CO2 + UMP | cytosol | 4.1.1.23 | WP_071966249.1 | -
PRASCSi: Phosphoribosylaminoimidazolesuccinocarboxamide synthase | 5-amino-1-(5-phospho-D-ribosyl)imidazole-4-carboxylate + L-Aspartate + ATP -> (S)-2-[5-Amino-1-(5-phospho-D-ribosyl)imidazole-4-carboxamido]succinate + ADP + H+ + Phosphate | cytosol | 6.3.2.6 | WP_071965787.1 | -